L-arginine degradation via ADI pathway in Oceanispirochaeta crateris

Class: Amino-acid degradation. Proteins placed by automatic annotation (unreviewed entries).

Sub-pathway: carbamoyl phosphate from L-arginine
Step 1 of 2: arginine deiminase (EC 3.5.3.6). Genes: arcA (EXM22_02270, A0A5C1QJU7)
  L-arginine + H2O = L-citrulline + NH4(+) [RHEA:19597]
